Glyoxylate cycle in Nocardia macrotermitis

Class: Carbohydrate metabolism. Proteins placed by automatic annotation (unreviewed entries).

Sub-pathway: (S)-malate from isocitrate
Step 2 of 2: malate synthase (EC 2.3.3.9). Genes: glcB (NRB20_04410, A0A7K0CVA7)
  glyoxylate + acetyl-CoA + H2O = (S)-malate + CoA + H(+) [RHEA:18181]
